N-acetylneuraminate degradation in Alteribacillus iranensis

Class: Amino-sugar metabolism. Proteins placed by automatic annotation (unreviewed entries).

Sub-pathway: D-fructose 6-phosphate from N-acetylneuraminate
Step 5 of 5: glucosamine-6-phosphate deaminase (EC 3.5.99.6). Genes: nagB (SAMN05192532_102378, A0A1I2BLF8)
  alpha-D-glucosamine 6-phosphate + H2O = beta-D-fructose 6-phosphate + NH4(+) [RHEA:12172]
